Organism: Penicillium expansum. Proteins placed by automatic annotation (unreviewed entries).

Sub-pathway: AMP from IMP
Step 1 of 2: adenylosuccinate synthase (EC 6.3.4.4). Genes: PEX2_039480 (A0A0A2I6N5)
  IMP + L-aspartate + GTP = N(6)-(1,2-dicarboxyethyl)-AMP + GDP + phosphate + 2 H(+) [RHEA:15753]
Step 2 of 2: adenylosuccinate lyase (EC 4.3.2.2). Genes: PEX2_021840 (A0A0A2JSE1)
  N(6)-(1,2-dicarboxyethyl)-AMP = fumarate + AMP [RHEA:16853]
  (2S)-2-[5-amino-1-(5-phospho-beta-D-ribosyl)imidazole-4-carboxamido]succinate = 5-amino-1-(5-phospho-beta-D-ribosyl)imidazole-4-carboxamide + fumarate [RHEA:23920]

Pathway: AMP biosynthesis via de novo pathway (purine metabolism) in Penicillium expansum.
